L-histidine degradation into L-glutamate in Micromonospora pattaloongensis

Class: Amino-acid degradation. Proteins placed by automatic annotation (unreviewed entries).

Sub-pathway: N-formimidoyl-L-glutamate from L-histidine
Step 1 of 3: histidine ammonia-lyase (EC 4.3.1.3). Genes: SAMN05444365_101134 (A0A1H3FS25)
  L-histidine = trans-urocanate + NH4(+) [RHEA:21232]
Step 2 of 3: urocanate hydratase (EC 4.2.1.49). Genes: hutU (SAMN05444365_101130, A0A1H3FRS1)
  4-imidazolone-5-propanoate = trans-urocanate + H2O [RHEA:13101]
Step 3 of 3: imidazolonepropionase (EC 3.5.2.7). Genes: hutI (SAMN05444365_101133, A0A1H3FRL5)
  4-imidazolone-5-propanoate + H2O = N-formimidoyl-L-glutamate [RHEA:23660]
